4-aminobutanoate degradation in Mus musculus

Class: Amino-acid degradation. Proteins placed by automatic annotation (unreviewed entries).

Member: succinate-semialdehyde dehydrogenase (NAD(+)) (EC 1.2.1.24); succinate-semialdehyde dehydrogenase [NAD(P)(+)] (EC 1.2.1.16). Genes: Aldh5a1 (B2RS41)
  succinate semialdehyde + NAD(+) + H2O = succinate + NADH + 2 H(+) [RHEA:13217]
